Organism: Rattus norvegicus

Subunits:
Calmodulin-3 (Calm3, UniProt P0DP31). Calmodulin mediates the control of a large number of enzymes, ion channels, aquaporins and other proteins through calcium-binding. Among the enzymes to be stimulated by the calmodulin-calcium complex are a number of protein kinases and phosphatases. Together with CCP110 and centrin, is involved in a genetic pathway that regulates the centrosome cycle and progression through cytokinesis. Mediates calcium-dependent inactivation of CACNA1C. Positively regulates calcium-activated potassium channel activity of KCNN2.
Troponin I, slow skeletal muscle (Tnni1, UniProt P13413). Troponin I is the inhibitory subunit of troponin, the thin filament regulatory complex which confers calcium-sensitivity to striated muscle actomyosin ATPase activity.
Troponin T, slow skeletal muscle (Tnnt1, UniProt Q923S7). Troponin T is the tropomyosin-binding subunit of troponin, the thin filament regulatory complex which confers calcium-sensitivity to striated muscle actomyosin ATPase activity.

Enzyme or complex: Troponin, slow skeletal muscle